DTTP biosynthesis in Pavo cristatus

Class: Pyrimidine metabolism. Proteins placed by automatic annotation (unreviewed entries).

Member: thymidylate synthase (EC 2.1.1.45). Genes: ENSPSTG00000017282.1 (A0A8C9FZL6)
  dUMP + (6R)-5,10-methylene-5,6,7,8-tetrahydrofolate = 7,8-dihydrofolate + dTMP [RHEA:12104]
Other members. Genes: ENSPSTG00000017268.1 (A0A8C9LEY4)
